Nitrogen metabolism in Diploscapter pachys

Class: Energy metabolism. Proteins placed by automatic annotation (unreviewed entries).

Other members. Genes: WR25_07325 (A0A2A2KB11), WR25_21229 (A0A2A2LSP1)
